# KEGG_GLYCEROPHOSPHORYL_DIESTER_PHOSPHODIESTERASE

Organism: Populus trichocarpa
Source: PlantGSEA

glycerophosphoryl diester phosphodiesterase

Genes (1):
- Potri.015G058400
